Molybdopterin biosynthesis in Aurantiacibacter rhizosphaerae

Class: Cofactor biosynthesis. Proteins placed by automatic annotation (unreviewed entries).

Member: molybdopterin synthase (EC 2.8.1.12). Genes: GRF63_11475 (A0A844XG07)
  2 [molybdopterin-synthase sulfur-carrier protein]-C-terminal-Gly-aminoethanethioate + cyclic pyranopterin phosphate + H2O = molybdopterin + 2 [molybdopterin-synthase sulfur-carrier protein]-C-terminal Gly-Gly + 2 H(+) [RHEA:26333]
Member: molybdopterin molybdotransferase (EC 2.10.1.1). Genes: GRF63_08420 (A0A844XDM2)
  adenylyl-molybdopterin + molybdate = Mo-molybdopterin + AMP + H(+) [RHEA:35047]
Member: GTP 3',8-cyclase (EC 4.1.99.22). Genes: moaA (GRF63_11485, A0A844XET6)
  GTP + AH2 + S-adenosyl-L-methionine = (8S)-3',8-cyclo-7,8-dihydroguanosine 5'-triphosphate + 5'-deoxyadenosine + L-methionine + A + H(+) [RHEA:49576]
Member: cyclic pyranopterin monophosphate synthase (EC 4.6.1.17). Genes: moaC (GRF63_08425, A0A844XBR6)
  (8S)-3',8-cyclo-7,8-dihydroguanosine 5'-triphosphate = cyclic pyranopterin phosphate + diphosphate [RHEA:49580]
Other members. Genes: moaB (GRF63_08020, A0A844XDF1)
